# Cadherin signaling - Capricornis sumatraensis (Sumatran serow)
KEGG pathway csum04519
Organism: Capricornis sumatraensis (Sumatran serow) (Eukaryotes > Animals > Mammals > Artiodactyla)
Genes are placed on KEGG's reference pathway by orthology. The organism may not use every step.

[Interactions and regulation (reference wiring, genes placed by orthology)]
The complex of WASF1 + ABI2 + BRK1 + NCKAP1/NCKAP1L + CYFIP1/CYFIP2 activates ARPC5L group (ARPC5L, ARPC5, ARPC4, ARPC3, ARPC1A, ARPC1B, ACTR3, ACTR3B, ACTR2, ARPC2).
ARPC5L group activates ACTB/ACTG1.
WNT16 group (WNT16, WNT4, WNT1, WNT2B, WNT2, WNT5B, WNT5A, WNT6, WNT7B, WNT7A, WNT10A, WNT10B, WNT11, WNT9B, WNT9A) activates the complex of LRP6/LRP5 + FZD9 group (FZD9, FZD10, FZD2, FZD5, FZD8, FZD3, FZD7, FZD1, FZD4, FZD6).
The complex of LRP6/LRP5 + FZD9 group activates DVL3/DVL2/DVL1.
DVL3/DVL2/DVL1 inhibits the complex of GSK3B + AXIN1/AXIN2 + APC/APC2.
CDH2 group (CDH2, CDH3, CDH4, CDH5, CDH7, CDH11, CDH12, CDH15, CDH16, CDH17, CDH20, CDH19, CDH26, CDH23, CDH1) dissociates from CTNND1/CTNND2 and CTNNB1.
CTNND1/CTNND2 activates VAV3/VAV1/VAV2.
CTNND1/CTNND2 inhibits RHOA.
VAV3/VAV1/VAV2 activates CDC42 and RAC1/RAC2/RAC3.
RHOA activates ROCK1/ROCK2.
ROCK1/ROCK2 indirectly activates CHUK/IKBKB/IKBKG.
CHUK/IKBKB/IKBKG phosphorylates NFKBIA.
NFKBIA dissociates from the complex of NFKB1 + RELA.
CTNNB1 indirectly activates CTNNB1.
CTNNB1 dissociates from CTNNA1/CTNNA3/CTNNA2.
CTNNB1 activates the complex of LEF1 group (LEF1, TCF7, TCF7L2, TCF7L1) + CREBBP/EP300.
CTNNA1/CTNNA3/CTNNA2 inhibits CHUK/IKBKB/IKBKG.
GSK3B inhibits CTNNB1 by phosphorylation.
The complex of 138086301 [PCDHA] + 138085348 [PCDHB] group (138085348 [PCDHB], 138085419 [PCDHB], 138085433 [PCDHB], 138085809 [PCDHB]) + PCDHGC5 inhibits PTK2B and PTK2.
PTK2B inhibits RAC1/RAC2/RAC3.
PTK2B inhibits GSK3B by phosphorylation.
RAC1/RAC2/RAC3 activates WASF1.
PCDHGC5 indirectly activates AXIN1/AXIN2.
AXIN1/AXIN2 activates the complex of GSK3B + APC/APC2 + 138071783 [CSNK1A].
PCDHGC5 inhibits CTNNB1.
PPP1R1B inhibits PPP1CB/PPP1CA/PPP1CC.
CDH2 group binds CTNNB1, JUP and CTNND1/CTNND2.
CDH2 group activates EGFR/ERBB2, FGFR1, MET, FLT4/KDR, IGF1R and PDGFRA/PDGFRB.
CTNND1/CTNND2 activates ARHGAP35.
ARHGAP35 inhibits RHOA.
JUP binds CTNNA1/CTNNA3/CTNNA2.
CTNNA1/CTNNA3/CTNNA2 binds AJUBA/LIMD1/WTIP, ACTB/ACTG1 and FMN1 group (FMN1, AFDN, LIMA1, VCL, ACTN1, ACTN4).
CTNNA1/CTNNA3/CTNNA2 activates the complex of WWC1 + NF2.
AJUBA/LIMD1/WTIP indirectly activates the complex of TEAD3 group (TEAD3, TEAD4, TEAD1, TEAD2) + YAP1/WWTR1.
AJUBA/LIMD1/WTIP inhibits the complex of LATS2/LATS1 + MOB1A/MOB1B.
The complex of LATS2/LATS1 + MOB1A/MOB1B inhibits the complex of TEAD3 group + YAP1/WWTR1 by phosphorylation.
FMN1 group binds ACTB/ACTG1.
CTNNB1 binds CTNNA1/CTNNA3/CTNNA2.
WWC1 activates the complex of LATS2/LATS1 + MOB1A/MOB1B.
NF2 activates SAV1.
SAV1 activates LATS2/LATS1 by phosphorylation.
PCDH11X group (PCDH11X, PCDH7, PCDH1, PCDH9, PCDH20) inhibits PPP1CB/PPP1CA/PPP1CC and CTNNB1.
PCDH19 group (PCDH19, PCDH12, PCDH8, PCDH17, PCDH18, PCDH10, 138089328 [PCDH12_17_18]) indirectly activates the complex of GSK3B + APC/APC2 + 138071783 [CSNK1A].
PCDH19 group activates TAOK2/TAOK1/TAOK3.
PCDH19 group binds CDH2/CDH11.
TAOK2/TAOK1/TAOK3 activates MAP2K3 by phosphorylation.
MAP2K3 activates MAPK14 group (MAPK14, MAPK13, MAPK11, MAPK12) by phosphorylation.
MAPK14 group activates the complex of CDH2 + PCDH19 group + TAOK2/TAOK1/TAOK3.
EGFR/ERBB2 indirectly activates RRAS2 group (RRAS2, MRAS, HRAS, KRAS, NRAS, RRAS).
RRAS2 group activates RAF1.
RAF1 activates MAP2K1/MAP2K2 by phosphorylation.
MAP2K1/MAP2K2 activates MAPK3/MAPK1 by phosphorylation.
PCDH19 group binds CDH2 and the complex of WASF1 + ABI2 + BRK1 + NCKAP1/NCKAP1L + CYFIP1/CYFIP2.
The complex of WASF1 + ABI2 + BRK1 + NCKAP1/NCKAP1L + CYFIP1/CYFIP2 activates ARPC5L group.
ACTB/ACTG1 indirectly activates CDH2 and GABRR3 group (GABRR3, GABRR1, GABRR2, GABRA3, GABRA2, GABRA4, GABRA6, GABRA1, GABRA5, GABRB1, GABRB2, GABRB3, GABRD, GABRE, GABRG1, GABRG2, GABRG3, GABRP, GABRQ).
PCDH19 group binds GABRR3 group.
DSG1 binds ERBIN.
ERBIN inhibits SHOC2.
SHOC2 activates RRAS2 group.
DSG3 binds PKP1.
PKP1 inhibits the complex of YWHAQ group (YWHAQ, YWHAZ, YWHAB, YWHAE, YWHAG, YWHAH, 138079873 [YWHAB_Q_Z], 138081111 [YWHAB_Q_Z]) + YAP1/WWTR1.
PKP2 indirectly activates YAP1/WWTR1.
PCDH15 binds CDH23.
CDH23 binds USH1C/USH1G.
USH1C/USH1G binds MYO1E group (MYO1E, MYO1B, MYO1A, MYO1G, MYO1C, MYO1D, MYO1F, MYO1H, MYO7A).
CDH23 binds PCDH15.
PCDH15 binds the complex of LHFPL5 group (LHFPL5, LHFPL1, LHFPL2, LHFPL3, LHFPL4, LHFPL6) + TMIE + TMC7 group (TMC7, TMC5, TMC1, TMC6, TMC8, TMC2, TMC3, TMC4) + CIB2.
WNT16 group activates the complex of LRP6/LRP5 + FZD9 group.
The complex of LRP6/LRP5 + FZD9 group indirectly activates CTNNB1.
CTNNB1 activates the complex of LEF1 group + CREBBP/EP300.
The complex of DSG4 group (DSG4, DSG1, DSG2, DSG3) + DSC1/DSC2/138097691 [DSC3] binds the complex of PKP3/PKP1/PKP2 + DSP + JUP.
The complex of DSG4 group + DSC1/DSC2/138097691 [DSC3] indirectly activates GJA1 and SCN3B group (SCN3B, SCN1B, SCN2B, SCN4B, SCN5A).
The complex of PKP3/PKP1/PKP2 + DSP + JUP binds KRT35 group (KRT35, KRT13, KRT32, KRT17, KRT23, DES, VIM, 138083780 [KRT1], 138084181 [KRT1]).
JUP inhibits CTNNB1.
DCHS1/DCHS2 binds FAT4.
FAT4 binds AMOTL2/AMOTL1, the complex of MPDZ + PALS1 and ATN1/RERE.
CELSR3/CELSR2/CELSR1 binds the complex of CELSR3/CELSR2/CELSR1 + VANGL1/VANGL2.
FAT1/FAT3/FAT2 binds ATN1/RERE, ABI2 group (ABI2, NCKAP1, NCKAP1L, CYFIP1, CYFIP2, BRK1, WASF1) and ENAH/VASP.
VANGL1/VANGL2 activates PRICKLE3 group (PRICKLE3, PRICKLE1, PRICKLE2, PRICKLE4).
WNT5B/WNT5A/WNT11 activates the complex of CELSR3/CELSR2/CELSR1 + FZD9 group.
The complex of CELSR3/CELSR2/CELSR1 + FZD9 group activates the complex of DVL3/DVL2/DVL1 + ANKRD6.
The complex of DVL3/DVL2/DVL1 + ANKRD6 activates DAAM2/DAAM1.
The complex of DVL3/DVL2/DVL1 + ANKRD6 indirectly activates RAC1/RAC2/RAC3.
DAAM2/DAAM1 dissociates from RHOA.
RHOA indirectly activates MAPK10/MAPK9/MAPK8.
RAC1/RAC2/RAC3 indirectly activates MAPK10/MAPK9/MAPK8.

[Genes]
WNT2B (138073941): wingless-type MMTV integration site family, member 2 [K00182]
WNT2 (138080061): wingless-type MMTV integration site family, member 2 [K00182]
WNT4 (138077025): wingless-type MMTV integration site family, member 4 [K00408]
WNT5B (138078875): wingless-type MMTV integration site family, member 5 [K00444]
WNT5A (138087502): wingless-type MMTV integration site family, member 5 [K00444]
WNT6 (138076995): wingless-type MMTV integration site family, member 6 [K00445]
WNT7B (138079033): wingless-type MMTV integration site family, member 7 [K00572]
WNT7A (138087604): wingless-type MMTV integration site family, member 7 [K00572]
WNT9B (138083663): wingless-type MMTV integration site family, member 9 [K01064]
WNT9A (138086551): wingless-type MMTV integration site family, member 9 [K01064]
WNT10A (138076976): wingless-type MMTV integration site family, member 10 [K01357]
WNT10B (138079056): wingless-type MMTV integration site family, member 10 [K01357]
WNT11 (138093112): wingless-type MMTV integration site family, member 11 [K01384]
WNT16 (138080400): wingless-type MMTV integration site family, member 16 [K01558]
APC (138074083): adenomatosis polyposis coli protein [K02085]
APC2 (138086284): adenomatosis polyposis coli protein [K02085]
CTNNB1 (138087350): catenin beta 1 [K02105]
AXIN1 (138075671): axin 1 [K02157]
FZD2 (138084282): frizzled 2 [K02235]
FZD3 (138081116): frizzled 3 [K02329]
DVL3 (138072666): segment polarity protein dishevelled [K02353]
DVL2 (138083357): segment polarity protein dishevelled [K02353]
DVL1 (138090375): segment polarity protein dishevelled [K02353]
FZD4 (138083027): frizzled 4 [K02354]
FZD5 (138076726): frizzled 5/8 [K02375]
FZD8 (138091534): frizzled 5/8 [K02375]
FZD6 (138088404): frizzled 6 [K02376]
FZD7 (138076581): frizzled 1/7 [K02432]
FZD1 (138079940): frizzled 1/7 [K02432]
NFKB1 (138082416): nuclear factor NF-kappa-B p105 subunit [K02580]
TCF7 (138085852): transcription factor 7 [K02620]
HRAS (138083238): GTPase HRas [K02833]
FZD9 (138077020): frizzled 9/10 [K02842]
FZD10 (138094094): frizzled 9/10 [K02842]
LRP6 (138077770): low density lipoprotein receptor-related protein 5/6 [K03068]
LRP5 (138084136): low density lipoprotein receptor-related protein 5/6 [K03068]
GSK3B (138083762): glycogen synthase kinase 3 beta [K03083; EC 2.7.11.26]
WNT1 (138079256): wingless-type MMTV integration site family, member 1 [K03209]
EGFR (138087135): epidermal growth factor receptor [K04361; EC 2.7.10.1]
FGFR1 (138079229): fibroblast growth factor receptor 1 [K04362; EC 2.7.10.1]
PDGFRA (138082240): platelet-derived growth factor receptor alpha [K04363; EC 2.7.10.1]
RAF1 (138087579): RAF proto-oncogene serine/threonine-protein kinase [K04366; EC 2.7.11.1]
MAP2K1 (138071502): mitogen-activated protein kinase kinase 1 [K04368; EC 2.7.12.2]
MAP2K2 (138085478): mitogen-activated protein kinase kinase 2 [K04369; EC 2.7.12.2]
MAPK3 (138075362): mitogen-activated protein kinase 1/3 [K04371; EC 2.7.11.24]
MAPK1 (138093481): mitogen-activated protein kinase 1/3 [K04371; EC 2.7.11.24]
AXIN2 (138083965): axin 2 [K04385]
RAC1 (138077173): Ras-related C3 botulinum toxin substrate 1 [K04392]
CDC42 (138077154): cell division control protein 42 [K04393]
TAOK2 (138076933): thousand and one amino acid protein kinase [K04429; EC 2.7.11.1]
TAOK1 (138084620): thousand and one amino acid protein kinase [K04429; EC 2.7.11.1]
TAOK3 (138094105): thousand and one amino acid protein kinase [K04429; EC 2.7.11.1]
MAP2K3 (138083023): mitogen-activated protein kinase kinase 3 [K04432; EC 2.7.12.2]
MAPK10 (138081771): mitogen-activated protein kinase 8/9/10 (c-Jun N-terminal kinase) [K04440; EC 2.7.11.24]
MAPK9 (138085763): mitogen-activated protein kinase 8/9/10 (c-Jun N-terminal kinase) [K04440; EC 2.7.11.24]
MAPK8 (138087827): mitogen-activated protein kinase 8/9/10 (c-Jun N-terminal kinase) [K04440; EC 2.7.11.24]
MAPK14 (138069551): p38 MAP kinase [K04441; EC 2.7.11.24]
MAPK13 (138069798): p38 MAP kinase [K04441; EC 2.7.11.24]
MAPK11 (138077601): p38 MAP kinase [K04441; EC 2.7.11.24]
MAPK12 (138078430): p38 MAP kinase [K04441; EC 2.7.11.24]
CHUK (138070119): inhibitor of nuclear factor kappa-B kinase subunit alpha [K04467; EC 2.7.11.10]
TCF7L1 (138082951): transcription factor 7-like 1 [K04490]
TCF7L2 (138070171): transcription factor 7-like 2 [K04491]
LEF1 (138081763): lymphoid enhancer-binding factor 1 [K04492]
CREBBP (138076099): E1A/CREB-binding protein [K04498; EC 2.3.1.48]
EP300 (138077895): E1A/CREB-binding protein [K04498; EC 2.3.1.48]
PSEN1 (138072946): presenilin 1 [K04505; EC 3.4.23.-]
VANGL1 (138073476): vang-like [K04510]
VANGL2 (138074420): vang-like [K04510]
PRICKLE3 (138071226): prickle [K04511]
PRICKLE1 (138078240): prickle [K04511]
PRICKLE2 (138087387): prickle [K04511]
PRICKLE4 (138097911): prickle [K04511]
DAAM2 (138069370): dishevelled associated activator of morphogenesis [K04512]
DAAM1 (138071754): dishevelled associated activator of morphogenesis [K04512]
RHOA (138086902): Ras homolog gene family, member A [K04513]
ROCK1 (138097654): Rho-associated protein kinase 1 [K04514; EC 2.7.11.39]
PSEN2 (138090184): presenilin 2 [K04522; EC 3.4.23.-]
CELSR1 (138078827): cadherin EGF LAG seven-pass G-type receptor 1 [K04600]
CELSR2 (138073287): cadherin EGF LAG seven-pass G-type receptor 2 [K04601]
CELSR3 (138087153): cadherin EGF LAG seven-pass G-type receptor 3 [K04602]
NFKBIA (138095131): NF-kappa-B inhibitor alpha [K04734]
RELA (138083029): transcription factor p65 [K04735]
SCN5A (138087583): voltage-gated sodium channel type V alpha [K04838]
SCN1B (138096228): voltage-gated sodium channel type I beta [K04845]
SCN2B (138093070): voltage-gated sodium channel type II beta [K04846]
SCN3B (138093063): voltage-gated sodium channel type III beta [K04847]
SCN4B (138093268): voltage-gated sodium channel type IV beta [K04848]
ERBB2 (138082889): receptor tyrosine-protein kinase erbB-2 [K05083; EC 2.7.10.1]
IGF1R (138094861): insulin-like growth factor 1 receptor [K05087; EC 2.7.10.1]
PDGFRB (138085317): platelet-derived growth factor receptor beta [K05089; EC 2.7.10.1]
FLT4 (138086435): FMS-like tyrosine kinase 4 [K05097; EC 2.7.10.1]
KDR (138081713): kinase insert domain protein receptor [K05098; EC 2.7.10.1]
MET (138079844): proto-oncogene tyrosine-protein kinase Met [K05099; EC 2.7.10.1]
RYK (138076964): RYK receptor-like tyrosine kinase [K05128; EC 2.7.10.1]
GABRA3 (138070925): gamma-aminobutyric acid receptor subunit alpha [K05175]
GABRA2 (138081936): gamma-aminobutyric acid receptor subunit alpha [K05175]
GABRA4 (138081967): gamma-aminobutyric acid receptor subunit alpha [K05175]
GABRA6 (138085413): gamma-aminobutyric acid receptor subunit alpha [K05175]
GABRA1 (138085482): gamma-aminobutyric acid receptor subunit alpha [K05175]
GABRA5 (138094919): gamma-aminobutyric acid receptor subunit alpha [K05175]
GABRB1 (138082071): gamma-aminobutyric acid receptor subunit beta [K05181]
GABRB2 (138085769): gamma-aminobutyric acid receptor subunit beta [K05181]
GABRB3 (138095195): gamma-aminobutyric acid receptor subunit beta [K05181]
GABRD (138090764): gamma-aminobutyric acid receptor subunit delta [K05184]
GABRE (138070922): gamma-aminobutyric acid receptor subunit epsilon [K05185]
GABRG1 (138081981): gamma-aminobutyric acid receptor subunit gamma [K05186]
GABRG2 (138085280): gamma-aminobutyric acid receptor subunit gamma [K05186]
GABRG3 (138095112): gamma-aminobutyric acid receptor subunit gamma [K05186]
GABRP (138094638): gamma-aminobutyric acid receptor subunit pi [K05189]
GABRR3 (138088056): gamma-aminobutyric acid receptor subunit rho [K05190]
GABRR1 (138089671): gamma-aminobutyric acid receptor subunit rho [K05190]
GABRR2 (138089676): gamma-aminobutyric acid receptor subunit rho [K05190]
GABRQ (138071479): gamma-aminobutyric acid receptor subunit theta [K05192]
ATN1 (138079324): atrophin-1 (dentatorubral-pallidoluysian atrophy protein) [K05626]
RERE (138090828): arginine-glutamic acid dipeptide repeats protein [K05628]
CDH1 (138096386): cadherin 1, type 1, E-cadherin [K05689]
CTNND1 (138092460): catenin (cadherin-associated protein), delta 1 [K05690]
CTNNA1 (138085778): catenin alpha [K05691]
CTNNA3 (138087050): catenin alpha [K05691]
CTNNA2 (138092417): catenin alpha [K05691]
ACTB (138076561): actin beta/gamma 1 [K05692]
ACTG1 (138084736): actin beta/gamma 1 [K05692]
ACTN1 (138072894): actinin alpha 1/4 [K05699]
ACTN4 (138095995): actinin alpha 1/4 [K05699]
VCL (138086975): vinculin [K05700]
AFDN (138089855): afadin [K05702]
PTK2 (138088546): focal adhesion kinase 1 [K05725; EC 2.7.10.2]
VAV3 (138074462): guanine nucleotide exchange factor VAV [K05730]
VAV1 (138085332): guanine nucleotide exchange factor VAV [K05730]
VAV2 (138085861): guanine nucleotide exchange factor VAV [K05730]
ARHGAP35 (138096061): glucocorticoid receptor DNA-binding factor 1 [K05732]
ENAH (138090326): enabled [K05746]
CYFIP1 (138075925): cytoplasmic FMR1 interacting protein [K05749]
CYFIP2 (138086454): cytoplasmic FMR1 interacting protein [K05749]
NCKAP1 (138076590): NCK-associated protein 1 [K05750]
NCKAP1L (138078059): NCK-associated protein 1 [K05750]
ABI2 (138075266): abl interactor 2 [K05751]
BRK1 (138087415): chromosome 3 open reading frame 10 [K05752]
WASF1 (138089787): WAS protein family, member 1 [K05753]
ARPC5L (138082739): actin related protein 2/3 complex, subunit 5 [K05754]
ARPC5 (138090424): actin related protein 2/3 complex, subunit 5 [K05754]
ARPC4 (138087564): actin related protein 2/3 complex, subunit 4 [K05755]
ARPC3 (138093742): actin related protein 2/3 complex, subunit 3 [K05756]
ARPC1A (138076667): actin related protein 2/3 complex, subunit 1A/1B [K05757]
ARPC1B (138077002): actin related protein 2/3 complex, subunit 1A/1B [K05757]
ARPC2 (138075410): actin related protein 2/3 complex, subunit 2 [K05758]
PTK2B (138081163): focal adhesion kinase 2 [K05871; EC 2.7.10.2]
PALS1 (138072697): MAGUK p55 subfamily member 5 [K06091]
MPDZ (138081137): multiple PDZ domain protein [K06095]
AMOTL2 (138075707): angiomotin like [K06104]
AMOTL1 (138092663): angiomotin like [K06104]
PSENEN (138096542): presenilin enhancer 2 [K06170]
NCSTN (138071977): nicastrin [K06171]
APH1A (138073243): gamma-secretase subunit APH-1 [K06172]
APH1B (138074477): gamma-secretase subunit APH-1 [K06172]
PPP1CB (138072773): serine/threonine-protein phosphatase PP1 catalytic subunit [K06269; EC 3.1.3.16]
PPP1CA (138082982): serine/threonine-protein phosphatase PP1 catalytic subunit [K06269; EC 3.1.3.16]
PPP1CC (138093647): serine/threonine-protein phosphatase PP1 catalytic subunit [K06269; EC 3.1.3.16]
VASP (138096077): vasodilator-stimulated phosphoprotein [K06274]
CDH5 (138096164): cadherin 5, type 2, VE-cadherin [K06533]
YWHAE (138082835): 14-3-3 protein epsilon [K06630]
MOB1A (138078003): MOB kinase activator 1 [K06685]
MOB1B (138082085): MOB kinase activator 1 [K06685]
ADAM10 (138096382): disintegrin and metalloproteinase domain-containing protein 10 [K06704; EC 3.4.24.81]
CDH2 (138097578): cadherin 2, type 1, N-cadherin [K06736]
CDH3 (138095866): cadherin 3, type 1, P-cadherin [K06796]
CDH4 (138091315): cadherin 4, type 1, R-cadherin [K06797]
CDH7 (138097437): cadherin 7, type 2 [K06799]
CDH11 (138097152): cadherin 11, type 2, OB-cadherin [K06803]
CDH12 (138094370): cadherin 12, type 2, N-cadherin 2 [K06804]
CDH19 (138097611): cadherin 19, type 2 [K06806]
CDH20 (138097445): cadherin 20, type 2 [K06807]
CDH15 (138096637): cadherin 15, M-cadherin [K06809]
CDH16 (138096411): cadherin 16, KSP-cadherin [K06810]
CDH17 (138088250): cadherin 17, LI cadherin [K06811]
CDH23 (138086969): cadherin 23 [K06813]
IKBKB (138077783): inhibitor of nuclear factor kappa-B kinase subunit beta [K07209; EC 2.7.11.10]
IKBKG (138071406): inhibitor of nuclear factor kappa-B kinase subunit gamma [K07210]
GJA1 (138089691): gap junction alpha-1 protein [K07372]
DSG1 (138097446): desmoglein 1 [K07596]
DSG2 (138097540): desmoglein 2 [K07597]
DSG3 (138097470): desmoglein 3 [K07598]
DSG4 (138097471): desmoglein 4 [K07599]
DSC1 (138097662): desmocollin 1 [K07600]
DSC2 (138097518): desmocollin 2 [K07601]
138097691: desmocollin 3 [K07602]
KRT35 (138082792): keratin, type I cuticular Ha5 [K07604]
KRT13 (138083011): keratin, type I cytoskeletal 13 [K07604]
KRT32 (138083356): keratin, type I cuticular Ha2 [K07604]
138083780: keratin, type I cuticular Ha7-like [K07604]
KRT17 (138084180): keratin, type I cytoskeletal 17 [K07604]
138084181: keratin, type I cytoskeletal 42 [K07604]
KRT23 (138084730): keratin, type I cytoskeletal 23 [K07604]
VIM (138091059): vimentin [K07606]
DES (138075482): desmin [K07610]
KRAS (138079170): GTPase KRas [K07827]
NRAS (138070578): GTPase NRas [K07828]
RRAS (138096288): Ras-related protein R-Ras [K07829]
RRAS2 (138092497): Ras-related protein R-Ras2 [K07830]
MRAS (138079152): Ras-related protein M-Ras [K07831]
RAC2 (138079167): Ras-related C3 botulinum toxin substrate 2 [K07860]
RAC3 (138083185): Ras-related C3 botulinum toxin substrate 3 [K07861]
LATS2 (138089069): serine/threonine-protein kinase LATS1/2 [K08791; EC 2.7.11.1]
LATS1 (138089774): serine/threonine-protein kinase LATS1/2 [K08791; EC 2.7.11.1]
138071783: casein kinase I-like [K08957; EC 2.7.11.1]
TEAD3 (138069673): transcriptional enhancer factor [K09448]
TEAD4 (138078060): transcriptional enhancer factor [K09448]
TEAD1 (138092483): transcriptional enhancer factor [K09448]
TEAD2 (138095911): transcriptional enhancer factor [K09448]
JUP (138084549): junction plakoglobin [K10056]
MYO1E (138072621): myosin I [K10356]
MYO1B (138076063): myosin I [K10356]
MYO1A (138078224): myosin I [K10356]
MYO1G (138079718): myosin I [K10356]
MYO1C (138082884): myosin I [K10356]
MYO1D (138084450): myosin I [K10356]
MYO1F (138085294): myosin I [K10356]
MYO1H (138093568): myosin I [K10356]
MYO7A (138092883): myosin VIIa [K10359]
FMN1 (138073345): formin 1 [K10367]
DSP (138097862): desmoplakin [K10381]
PKP1 (138090784): plakophilin-1 [K10387]
PKP2 (138078044): plakophilin 2 [K12642]
ERBIN (138094491): erbb2-interacting protein [K12796]
PPP1R1B (138084731): protein phosphatase 1 regulatory subunit 1B [K15494]
YWHAQ (138077696): 14-3-3 protein beta/theta/zeta [K16197]
138079873: 14-3-3 protein beta/theta/zeta [K16197]
138081111: 14-3-3 protein beta/theta/zeta [K16197]
YWHAZ (138088665): 14-3-3 protein beta/theta/zeta [K16197]
YWHAB (138091856): 14-3-3 protein beta/theta/zeta [K16197]
YWHAG (138075647): 14-3-3 protein gamma/eta [K16198]
YWHAH (138094143): 14-3-3 protein gamma/eta [K16198]
138086301: protocadherin alpha-9-like [K16493]
138085348: protocadherin beta-7-like [K16494]
138085419: protocadherin beta-6-like [K16494]
138085433: protocadherin beta-17-like [K16494]
138085809: protocadherin beta-4-like [K16494]
PCDHGC5 (138085522): protocadherin gamma-C5 [K16497]
PCDH11X (138071207): protocadherin delta 1 [K16498]
PCDH7 (138082241): protocadherin delta 1 [K16498]
PCDH1 (138085910): protocadherin delta 1 [K16498]
PCDH9 (138089236): protocadherin delta 1 [K16498]
PCDH20 (138089298): protocadherin delta 1 [K16498]
PCDH19 (138071268): protocadherin 12/17/18, delta 2 [K16499, K28837]
PCDH12 (138085567): protocadherin 12/17/18, delta 2 [K16499]
PCDH8 (138089227): protocadherin 12/17/18, delta 2 [K16499]
PCDH17 (138089291): protocadherin 12/17/18, delta 2 [K16499]
138089328: protocadherin 12/17/18, delta 2 [K16499]
PCDH18 (138093696): protocadherin 12/17/18, delta 2 [K16499]
PCDH10 (138094122): protocadherin 12/17/18, delta 2 [K16499]
PCDH15 (138070181): protocadherin-15 [K16500]
FAT1 (138077833): protocadherin Fat 1/3 [K16506]
FAT3 (138084257): protocadherin Fat 1/3 [K16506]
FAT2 (138086536): protocadherin Fat 1/3 [K16506]
DCHS1 (138092396): protocadherin-16/23 [K16507]
DCHS2 (138094109): protocadherin-16/23 [K16507]
FAT4 (138093710): protocadherin Fat 4 [K16669]
AJUBA (138072779): LIM domain-containing protein [K16682]
LIMD1 (138087657): LIM domain-containing protein [K16682]
WTIP (138096521): LIM domain-containing protein [K16682]
NF2 (138093728): merlin [K16684]
WWC1 (138085436): protein KIBRA [K16685]
SAV1 (138073426): scaffold protein salvador [K16686]
YAP1 (138093182): transcriptional coactivator YAP1 [K16687]
WWTR1 (138088442): WW domain-containing transcription regulator protein 1 [K16820]
ACTR2 (138078989): actin-related protein 2 [K17260]
ROCK2 (138086497): Rho-associated protein kinase 2 [K17388; EC 2.7.11.39]
ACTR3 (138075385): actin-related protein 3 [K18584]
ACTR3B (138079667): actin-related protein 3 [K18584]
SHOC2 (138070200): leucine-rich repeat protein SHOC2 [K19613]
ANKRD6 (138089719): ankyrin repeat domain-containing protein 6 [K21435]
USH1C (138093021): harmonin [K21877]
USH1G (138084688): Usher syndrome type-1G protein [K21878]
TMC7 (138076174): transmembrane channel-like protein [K21988]
TMC5 (138076520): transmembrane channel-like protein [K21988]
TMC1 (138080720): transmembrane channel-like protein [K21988]
TMC6 (138082952): transmembrane channel-like protein [K21988]
TMC8 (138083927): transmembrane channel-like protein [K21988]
TMC2 (138091130): transmembrane channel-like protein [K21988]
TMC3 (138095398): transmembrane channel-like protein [K21988]
TMC4 (138096167): transmembrane channel-like protein [K21988]
CDH26 (138091146): cadherin 26 [K22658]
LIMA1 (138077683): LIM domain and actin-binding protein 1 [K23026]
CTNND2 (138094700): catenin delta-2 [K23491]
CIB2 (138095345): calcium and integrin-binding protein 2 [K23837]
LHFPL5 (138069675): LHFPL tetraspan subfamily member protein [K23893]
LHFPL1 (138071433): LHFPL tetraspan subfamily member protein [K23893]
LHFPL2 (138073278): LHFPL tetraspan subfamily member protein [K23893]
LHFPL3 (138080328): LHFPL tetraspan subfamily member protein [K23893]
LHFPL4 (138087639): LHFPL tetraspan subfamily member protein [K23893]
LHFPL6 (138089144): LHFPL tetraspan subfamily member protein [K23893]
TMIE (138087824): transmembrane inner ear expressed protein [K23907]
PKP3 (138084607): plakophilin 3 [K28841]
